Organism: Eragrostis curvula
Source: MapMan bin assignment (PLAZA 5.0)

Genes assigned to this bin (8):
EJB05_00346, EJB05_03961, EJB05_03964, EJB05_05082, EJB05_09971, EJB05_14811, EJB05_14846, EJB05_30692

MapMan bin: Cell wall organisation > cell wall proteins > hydroxyproline-rich glycoprotein activities > arabinogalactan-protein activities > arabinogalactan protein glycosylation > hydroxyproline O-galactosyltransferase (GALT)
Identifier: 21.4.1.1.5.1
Parent bin: Cell wall organisation > cell wall proteins > hydroxyproline-rich glycoprotein activities > arabinogalactan-protein activities > arabinogalactan protein glycosylation
